Pantothenate/CoA biosynthesis in Nodosilinea sp. E11

Genome GCF_032813545.1 (Cyanobacteriota); 6 of 13 orthologous groups present.

- PanB, Ketopantoate hydroxymethyltransferase (COG0413; EC 2.1.2.11): RRF56_RS15105 (WP_317033996.1, 261 aa)
- GadA, Aspartate 1-decarboxylase (COG0076; EC 4.1.1.11): RRF56_RS21830 (WP_317035256.1, 478 aa)
- PanC, Pantothenate synthetase (pantoate--beta-alanine ligase, AMP-forming) (COG0414; EC 6.3.2.1): RRF56_RS17255 (WP_317034396.1, 525 aa)
- CoaBC, Phosphopantothenoylcysteine synthetase (COG0452; EC 4.1.1.36;EC 6.3.2.5): RRF56_RS16380 (WP_317034248.1, 415 aa)
- CoaD, Phosphopantetheine adenylyltransferase (COG0669; EC 2.7.7.3): RRF56_RS13375 (WP_317038138.1, 181 aa)
- CoaE, Dephospho-CoA kinase (COG0237; EC 2.7.1.24): RRF56_RS25375 (WP_317035940.1, 197 aa)
Not found in this genome: PanE (COG1893), PanD (COG0853), aPPS (COG1701), CoaA (COG1072), PanK (COG5146), PoK (COG1829), CAB4 (COG1019)
